Peptidyl-diphthamide biosynthesis in Cicer arietinum

Class: Protein modification. Proteins placed by automatic annotation (unreviewed entries).

Member: 2-(3-amino-3-carboxypropyl)histidine synthase (EC 2.5.1.108). Genes: LOC101514419 (A0A1S2YXD3)
  L-histidyl-[translation elongation factor 2] + S-adenosyl-L-methionine = 2-[(3S)-amino-3-carboxypropyl]-L-histidyl-[translation elongation factor 2] + S-methyl-5'-thioadenosine + H(+) [RHEA:36783]
Member: diphthine methyl ester synthase (EC 2.1.1.314). Genes: LOC101492091 (A0A1S3E7W4)
  2-[(3S)-amino-3-carboxypropyl]-L-histidyl-[translation elongation factor 2] + 4 S-adenosyl-L-methionine = diphthine methyl ester-[translation elongation factor 2] + 4 S-adenosyl-L-homocysteine + 3 H(+) [RHEA:42652]
Other members. Genes: LOC101501182 (A0A1S2Y2X9)
